L-isoleucine biosynthesis in Pandoraea sputorum

Class: Amino-acid biosynthesis. Proteins placed by automatic annotation (unreviewed entries).

Sub-pathway: 2-oxobutanoate from L-threonine
Step 1 of 1: threonine ammonia-lyase (EC 4.3.1.19). Genes: ilvA (SAMEA4530655_00862, A0A239S9Q8)
  L-threonine = 2-oxobutanoate + NH4(+) [RHEA:22108]

Sub-pathway: L-isoleucine from 2-oxobutanoate
Step 1 of 4: acetolactate synthase (EC 2.2.1.6). Genes: ilvI (SAMEA4530655_01808, A0A239SF99), ilvH (SAMEA4530655_01809, A0A239SFS8), ilvB_1 (SAMEA4530655_02109, A0A239SGX9)
  2 pyruvate + H(+) = (2S)-2-acetolactate + CO2 [RHEA:25249]
Step 2 of 4: ketol-acid reductoisomerase (NADP(+)) (EC 1.1.1.86); ketol-acid reductoisomerase [NAD(P)(+)] (EC 1.1.1.383). Genes: ilvC (SAMEA4530655_01810, A0A239SF48)
  (2R)-2,3-dihydroxy-3-methylbutanoate + NADP(+) = (2S)-2-acetolactate + NADPH + H(+) [RHEA:22068]
  (2R,3R)-2,3-dihydroxy-3-methylpentanoate + NADP(+) = (S)-2-ethyl-2-hydroxy-3-oxobutanoate + NADPH + H(+) [RHEA:13493]
Step 3 of 4: dihydroxy-acid dehydratase (EC 4.2.1.9). Genes: ilvD_2 (SAMEA4530655_01610, A0A239SE71), ilvD_4 (SAMEA4530655_03593, A0A239SNI8), ilvD_3 (SAMEA4530655_03592, A0A239SQD1)
  (2R)-2,3-dihydroxy-3-methylbutanoate = 3-methyl-2-oxobutanoate + H2O [RHEA:24809]
  (2R,3R)-2,3-dihydroxy-3-methylpentanoate = (S)-3-methyl-2-oxopentanoate + H2O [RHEA:27694]
Step 4 of 4: branched-chain-amino-acid transaminase (EC 2.6.1.42). Genes: ilvE (SAMEA4530655_00638, A0A239S981)
  L-leucine + 2-oxoglutarate = 4-methyl-2-oxopentanoate + L-glutamate [RHEA:18321]
  L-isoleucine + 2-oxoglutarate = (S)-3-methyl-2-oxopentanoate + L-glutamate [RHEA:24801]
  L-valine + 2-oxoglutarate = 3-methyl-2-oxobutanoate + L-glutamate [RHEA:24813]
